Fatty acid beta-oxidation in Shewanella canadensis

Class: Lipid metabolism. Proteins placed by automatic annotation (unreviewed entries).

Member: enoyl-CoA hydratase (EC 4.2.1.17); 3-hydroxyacyl-CoA dehydrogenase (EC 1.1.1.35); 3-hydroxybutyryl-CoA epimerase (EC 5.1.2.3). Genes: fadJ (EKG38_22085, A0A431WNL0)
  a (3S)-3-hydroxyacyl-CoA = a (2E)-enoyl-CoA + H2O [RHEA:16105]
  a (3S)-3-hydroxyacyl-CoA + NAD(+) = a 3-oxoacyl-CoA + NADH + H(+) [RHEA:22432]
  a 4-saturated-(3S)-3-hydroxyacyl-CoA = a (3E)-enoyl-CoA + H2O [RHEA:20724]
  (3S)-3-hydroxybutanoyl-CoA = (3R)-3-hydroxybutanoyl-CoA [RHEA:21760]
Member: enoyl-CoA hydratase (EC 4.2.1.17); 3-hydroxyacyl-CoA dehydrogenase (EC 1.1.1.35); 3-hydroxybutyryl-CoA epimerase (EC 5.1.2.3); Delta(3)-Delta(2)-enoyl-CoA isomerase (EC 5.3.3.8). Genes: fadB (EKG38_21725, A0A3S0ILH9)
  a (3S)-3-hydroxyacyl-CoA = a (2E)-enoyl-CoA + H2O [RHEA:16105]
  a (3S)-3-hydroxyacyl-CoA + NAD(+) = a 3-oxoacyl-CoA + NADH + H(+) [RHEA:22432]
  a 4-saturated-(3S)-3-hydroxyacyl-CoA = a (3E)-enoyl-CoA + H2O [RHEA:20724]
  (3S)-3-hydroxybutanoyl-CoA = (3R)-3-hydroxybutanoyl-CoA [RHEA:21760]
  a (3E)-enoyl-CoA = a 4-saturated (2E)-enoyl-CoA [RHEA:45228]
  a (3Z)-enoyl-CoA = a 4-saturated (2E)-enoyl-CoA [RHEA:45900]
Member: long-chain-acyl-CoA dehydrogenase (EC 1.3.8.8); medium-chain acyl-CoA dehydrogenase (EC 1.3.8.7). Genes: EKG38_15345 (A0A3S0IR85), EKG38_17930 (A0A431WPS7)
  a long-chain 2,3-saturated fatty acyl-CoA + oxidized [electron-transfer flavoprotein] + H(+) = a long-chain (2E)-enoyl-CoA + reduced [electron-transfer flavoprotein] [RHEA:17721]
  a medium-chain 2,3-saturated fatty acyl-CoA + oxidized [electron-transfer flavoprotein] + H(+) = a medium-chain (2E)-enoyl-CoA + reduced [electron-transfer flavoprotein] [RHEA:14477]
Member: acetyl-CoA C-acyltransferase (EC 2.3.1.16). Genes: fadA (EKG38_21720, A0A3S0J312), fadI (EKG38_22080, A0A431WM70)
  an acyl-CoA + acetyl-CoA = a 3-oxoacyl-CoA + CoA [RHEA:21564]
